TRNA-queuosine biosynthesis in Pontibacter indicus

Class: tRNA modification. Proteins placed by automatic annotation (unreviewed entries).

Member: tRNA-guanosine(34) preQ1 transglycosylase (EC 2.4.2.29). Genes: tgt (SAMN05444128_2842, A0A1R3XL63)
  7-aminomethyl-7-carbaguanine + guanosine(34) in tRNA = 7-aminomethyl-7-carbaguanosine(34) in tRNA + guanine [RHEA:24104]
Member: S-adenosylmethionine:tRNA ribosyltransferase-isomerase (EC 2.4.99.17). Genes: queA (SAMN05444128_2180, A0A1R3XF11), queA (SAMN05444128_2923, A0A1R3XLR9)
  7-aminomethyl-7-carbaguanosine(34) in tRNA + S-adenosyl-L-methionine = epoxyqueuosine(34) in tRNA + adenine + L-methionine + 2 H(+) [RHEA:32155]
Member: epoxyqueuosine reductase (EC 1.17.99.6). Genes: queG (SAMN05444128_2567, A0A1R3XIF1)
  epoxyqueuosine(34) in tRNA + AH2 = queuosine(34) in tRNA + A + H2O [RHEA:32159]
